Target: Slc2a1
Organism: Rattus norvegicus (translated from human by orthology)
Evidence: text mining, prediction, high-throughput screens or automatic expansion of pathway diagrams; not curated as such by hand
Identifier: P11167
Protein name: Solute carrier family 2, facilitated glucose transporter member 1

Text-mined or predicted regulation:
- Agt (Angiotensinogen) acts on Slc2a1 [REACH; PMID 30087656]
- A6HB98 induces transcription of Slc2a1 [GEREDB; PMID 17872374]
- Creb1 (Cyclic AMP-responsive element-binding protein 1) induces transcription of Slc2a1 [GEREDB, ReMap, DoRothEA confidence D; PMID 18154738]
- D3ZGG0 induces transcription of Slc2a1 [GEREDB; PMID 16862226]
- Myod1 represses transcription of Slc2a1 [ExTRI, GEREDB; PMID 9148896]
- Nr3c1 induces transcription of Slc2a1 [GEREDB; PMID 10199793]
- Ppard represses transcription of Slc2a1 [GEREDB; PMID 20107107]
- Transcription factors without a cited paper, each regulates transcription of Slc2a1: A0A0G2K331, A0A8I5ZW83, A0A8I5ZY95, A0A8I6AKC1, A6HIJ2, A6HTZ6, A6I0N3, A6IHA5, A6JL80, A6KC47, Bcl6, Cebpd, Crem, Ebf1, Esrra, Etv1, F7EYG9, Grhl2, Irf1, Irf2, Jund, Klf1, Klf6, Lhx2, Maz, Mnt, Mxi1, Mynn, Nfe2, Nfe2l2, Nfkb1, Nfyb, Nr1h2, Pax6, Pknox1, Prdm14, Runx1, Smad3, Tbp, Tcf12, Tcf3, Tp63, Yy1, Zc3h8, Zeb1, Zfp318 [ReMap, DoRothEA confidence D]; A0A8I5ZMQ8, Esr1, Ets1, Fos, Foxa1, Gata3, Hnf4a, Mitf, Spi1, Tfap2c [PAZAR, DoRothEA confidence D]; Egr1 [PAZAR, ReMap, DoRothEA confidence B]; Gata1, Gata2, Maff, Tal1 [ENCODE-proximal]; Klf5 [ARACNe-GTEx, ReMap, DoRothEA confidence C]
- Phosphorylation at Ser226 by Agt [REACH; PMID 30087656]